MapMan bin: RNA biosynthesis > RNA polymerase III-dependent transcription > TATA-box-binding protein (TBP)
Species: Zoysia japonica ssp. nagirizaki
Database: MapMan bin assignment (PLAZA 5.0)
Identifier: 15.4.1
Parent bin: RNA biosynthesis > RNA polymerase III-dependent transcription

Genes assigned to this bin (2):
- Zjn_sc02847.1.g00010.1.sm.mk
- Zjn_sc00047.1.g03660.1.am.mk
